Organism: Kluyvera cryocrescens. Proteins placed by automatic annotation (unreviewed entries).

Sub-pathway: 1,4-dihydroxy-2-naphthoate from chorismate
Step 3 of 7: 2-succinyl-6-hydroxy-2,4-cyclohexadiene-1-carboxylate synthase (EC 4.2.99.20). Genes: menH (NCTC12993_03478, A0A485B8W8)
  5-enolpyruvoyl-6-hydroxy-2-succinyl-cyclohex-3-ene-1-carboxylate = (1R,6R)-6-hydroxy-2-succinyl-cyclohexa-2,4-diene-1-carboxylate + pyruvate [RHEA:25597]
Step 7 of 7: 1,4-dihydroxy-2-naphthoyl-CoA hydrolase (EC 3.1.2.28). Genes: ydiI (NCTC12993_05233, A0A2X3ED39)
  1,4-dihydroxy-2-naphthoyl-CoA + H2O = 1,4-dihydroxy-2-naphthoate + CoA + H(+) [RHEA:26309]

Pathway: 1,4-dihydroxy-2-naphthoate biosynthesis (quinol/quinone metabolism) in Kluyvera cryocrescens.
